Pathway: Biosynthesis of unsaturated fatty acids - Streptomyces griseofuscus
KEGG pathway sgf01040
Organism: Streptomyces griseofuscus (Prokaryotes > Bacteria > Actinomycetota > Streptomyces)
Projected from a reference pathway through KEGG orthologs, so not all of it need apply to this organism.
Class: Metabolism > Lipid metabolism

Reactions:
- (6Z,9Z,12Z,15Z,18Z,21Z)-Tetracosahexaenoyl-CoA => (2E,6Z,9Z,12Z,15Z,18Z,21Z)-Tetracosaheptaenoyl-CoA. (6Z,9Z,12Z,15Z,18Z,21Z)-Tetracosahexaenoyl-CoA + Oxygen <=> (2E,6Z,9Z,12Z,15Z,18Z,21Z)-Tetracosaheptaenoyl-CoA + Hydrogen peroxide (R07934, EC 1.3.3.6). Catalysed by acyl-CoA oxidase: HEP81_02291, HEP81_07687.
- (6Z,9Z,12Z,15Z,18Z)-Tetracosapentaenoyl-CoA => (2E,6Z,9Z,12Z,15Z,18Z)-Tetracosahexaenoyl-CoA. (6Z,9Z,12Z,15Z,18Z)-Tetracosapentaenoyl-CoA + Oxygen <=> (2E,6Z,9Z,12Z,15Z,18Z)-Tetracosahexaenoyl-CoA + Hydrogen peroxide (R07950, EC 1.3.3.6). Catalysed by acyl-CoA oxidase: HEP81_02291, HEP81_07687.
- Palmitoyl-CoA => Hexadecanoic acid. Palmitoyl-CoA + H2O <=> CoA + Hexadecanoic acid (R01274, EC 3.1.2.20). Catalysed by acyl-CoA thioesterase II: HEP81_05023, HEP81_06752.
- Octadecanoyl-[acyl-carrier protein] => Oleoyl-[acyl-carrier protein]. Octadecanoyl-[acyl-carrier protein] + 2 Reduced ferredoxin + Oxygen + 2 H+ <=> Oleoyl-[acyl-carrier protein] + 2 Oxidized ferredoxin + 2 H2O (R03370, EC 1.14.19.2). Catalysed by acyl-[acyl-carrier protein] desaturase: HEP81_01211.
- Stearoyl-CoA => Oleoyl-CoA. Stearoyl-CoA + 2 Ferrocytochrome b5 + Oxygen + 2 H+ <=> Oleoyl-CoA + 2 Ferricytochrome b5 + 2 H2O (R02222, EC 1.14.19.1). Catalysed by stearoyl-CoA desaturase (Delta-9 desaturase): HEP81_00046, HEP81_00047, HEP81_04522, HEP81_07831, HEP81_07832.
- Palmitoyl-CoA => Palmitoleoyl-CoA. Palmitoyl-CoA + 2 Ferrocytochrome b5 + Oxygen + 2 H+ <=> Palmitoleoyl-CoA + 2 Ferricytochrome b5 + 2 H2O (R12173, EC 1.14.19.1). Catalysed by stearoyl-CoA desaturase (Delta-9 desaturase): HEP81_00046, HEP81_00047, HEP81_04522, HEP81_07831, HEP81_07832.
